Organism: Oryza brachyantha
Source: MapMan bin assignment (PLAZA 5.0)

Genes assigned to this bin (1):
- LOC102713981 (nucleoid-associated protein At2g24020, chloroplastic-like)

MapMan bin: Protein translocation > chloroplast > thylakoid membrane SRP insertion system > stromal sorting factor (STIC2)
Identifier: 23.1.7.2
Parent bin: Protein translocation > chloroplast > thylakoid membrane SRP insertion system
